A KEGG organism pathway
Organism: Couchioplanes caeruleus (Prokaryotes > Bacteria > Actinomycetota > Couchioplanes)
Derived from the reference map by orthology, which does not show that the pathway is active here.

[Reactions]
- Dolichyl phosphate D-mannose + [Protein]-L-serine <=> Dolichyl phosphate + G13027 (R07620, EC 2.4.1.109). Catalysed by dolichyl-phosphate-mannose-protein mannosyltransferase: COUCH_04160.

The pathway described above: Other types of O-glycan biosynthesis - Couchioplanes caeruleus
KEGG pathway ccaz00514
Class: Metabolism > Glycan biosynthesis and metabolism
